# One carbon pool by folate - Gilliamella apis
KEGG pathway gaq00670
Organism: Gilliamella apis (Prokaryotes > Bacteria > other Gammaproteobacteria > Gilliamella)
Projected from a reference pathway through KEGG orthologs, so not all of it need apply to this organism.
Class: Metabolism > Metabolism of cofactors and vitamins

[C1-unit interconversion, prokaryotes (module M00140, complete in this genome)]
1. Tetrahydrofolate <=> 5,10-Methylenetetrahydrofolate. 5,10-Methylenetetrahydrofolate + Glycine + H2O <=> Tetrahydrofolate + L-Serine (R00945, EC 2.1.2.1). Catalysed by glycine hydroxymethyltransferase: glyA (RAM11_10545).
2. 5,10-Methylenetetrahydrofolate <=> 5,10-Methenyltetrahydrofolate. 5,10-Methylenetetrahydrofolate + NADP+ <=> 5,10-Methenyltetrahydrofolate + NADPH (R01220, EC 1.5.1.5). Catalysed by methylenetetrahydrofolate dehydrogenase (NADP+) / methenyltetrahydrofolate cyclohydrolase: folD (RAM11_09195).
3. 5,10-Methenyltetrahydrofolate <=> 10-Formyltetrahydrofolate. 5,10-Methenyltetrahydrofolate + H2O <=> 10-Formyltetrahydrofolate + H+ (R01655, EC 3.5.4.9). Catalysed by methylenetetrahydrofolate dehydrogenase (NADP+) / methenyltetrahydrofolate cyclohydrolase: folD.
4. 10-Formyltetrahydrofolate <=> Tetrahydrofolate. Tetrahydrofolate + Formate + ATP <=> ADP + Orthophosphate + 10-Formyltetrahydrofolate (R00943, EC 6.3.4.3). Catalysed by formate--tetrahydrofolate ligase: RAM11_04435.

[Further reactions]
  5,10-Methylenetetrahydrofolate <=> Dihydrofolate. dUMP + 5,10-Methylenetetrahydrofolate <=> Dihydrofolate + dTMP (R02101, EC 2.1.1.45). Catalysed by thymidylate synthase: thyA (RAM11_02825).
  Dihydrofolate <=> Tetrahydrofolate. Tetrahydrofolate + NAD+ <=> Dihydrofolate + NADH + H+ (R00936, EC 1.5.1.3). Catalysed by dihydrofolate reductase: folA (RAM11_03760).
  Dihydrofolate <=> Tetrahydrofolate. Tetrahydrofolate + NADP+ <=> Dihydrofolate + NADPH + H+ (R00939, EC 1.5.1.3). Catalysed by dihydrofolate reductase: folA.
  5,10-Methylenetetrahydrofolate => 5-Methyltetrahydrofolate. 5-Methyltetrahydrofolate + NAD+ <=> 5,10-Methylenetetrahydrofolate + NADH + H+ (R07168, EC 1.5.1.54). Catalysed by methylenetetrahydrofolate reductase (NADH): metF (RAM11_01905).
  Folinic acid => 5,10-Methenyltetrahydrofolate. ATP + Folinic acid + H+ <=> ADP + Orthophosphate + 5,10-Methenyltetrahydrofolate (R02301, EC 6.3.3.2). Catalysed by 5-formyltetrahydrofolate cyclo-ligase: RAM11_04475.
  10-Formyltetrahydrofolate => Tetrahydrofolate. L-Methionyl-tRNA + 10-Formyltetrahydrofolate <=> Tetrahydrofolate + N-Formylmethionyl-tRNA (R03940, EC 2.1.2.9). Catalysed by methionyl-tRNA formyltransferase: fmt (RAM11_00300).
  10-Formyltetrahydrofolate <=> Tetrahydrofolate. 10-Formyltetrahydrofolate + 1-(5'-Phosphoribosyl)-5-amino-4-imidazolecarboxamide <=> Tetrahydrofolate + 1-(5'-Phosphoribosyl)-5-formamido-4-imidazolecarboxamide (R04560, EC 2.1.2.3). Catalysed by phosphoribosylaminoimidazolecarboxamide formyltransferase / IMP cyclohydrolase: purH (RAM11_10005).
  Folate => Tetrahydrofolate. Tetrahydrofolate + 2 NAD+ <=> Folate + 2 NADH + 2 H+ (R00937, EC 1.5.1.3). Catalysed by dihydrofolate reductase: folA.
  Folate => Tetrahydrofolate. Tetrahydrofolate + 2 NADP+ <=> Folate + 2 NADPH + 2 H+ (R00940, EC 1.5.1.3). Catalysed by dihydrofolate reductase: folA.
  Folate <=> Dihydrofolate. Dihydrofolate + NAD+ <=> Folate + NADH + H+ (R02235, EC 1.5.1.3). Catalysed by dihydrofolate reductase: folA.
  Folate <=> Dihydrofolate. Dihydrofolate + NADP+ <=> Folate + NADPH + H+ (R02236, EC 1.5.1.3). Catalysed by dihydrofolate reductase: folA.

[Modules complete in this genome]
  Tetrahydrofolate biosynthesis, GTP => THF (M00126)
  C1-unit interconversion, prokaryotes (M00140)
